Valine, leucine and isoleucine biosynthesis - Vanessa cardui (painted lady)
KEGG pathway vcd00290
Organism: Vanessa cardui (painted lady) (Eukaryotes > Animals > Insects > Lepidoptera)
Derived from the reference map by orthology, which does not show that the pathway is active here.
Class: Metabolism > Amino acid metabolism

Reactions
3-Methyl-2-oxobutanoic acid => L-Valine. L-Valine + 2-Oxoglutarate <=> 3-Methyl-2-oxobutanoic acid + L-Glutamate (R01214, EC 2.6.1.42). Catalysed by branched-chain amino acid aminotransferase: Bcat (124544069).
(S)-3-Methyl-2-oxopentanoic acid => L-Isoleucine. L-Isoleucine + 2-Oxoglutarate <=> (S)-3-Methyl-2-oxopentanoic acid + L-Glutamate (R02199, EC 2.6.1.42). Catalysed by branched-chain amino acid aminotransferase: Bcat.
L-Threonine => 2-Oxobutanoate. L-Threonine <=> 2-Oxobutanoate + Ammonia (R00996, EC 4.3.1.19). Catalysed by threonine dehydratase: LOC124538234 (124538234), LOC124538522 (124538522), LOC124538524 (124538524), LOC124538571 (124538571).
L-Leucine <=> 4-Methyl-2-oxopentanoate. L-Leucine + 2-Oxoglutarate <=> 4-Methyl-2-oxopentanoate + L-Glutamate (R01090, EC 2.6.1.42). Catalysed by branched-chain amino acid aminotransferase: Bcat.
